Organism: Coffea canephora
Source: MapMan bin assignment (PLAZA 5.0)

Subgroup 1 (3):
Cc00_g04420, Cc08_g00240, Cc01_g05400

Subgroup 2 (3):
Cc02_g02020 Cc08_g00400 Cc08_g15640

Arabinosyltransferase (5):
Cc04_g11570, Cc04_g11580, Cc04_g11590, Cc08_g05880, Cc08_g05890

Arabinosyltransferase (2):
Cc10_g03170, Cc02_g17830

Subgroup 5 (3):
Cc04_g17240, Cc09_g08720, Cc11_g13750

MapMan bin: Protein modification > glycosylation > O-linked glycosylation > hydroxyproline O-linked glycosylation
Identifier: 18.1.2.1
Parent bin: Protein modification > glycosylation > O-linked glycosylation
Child terms with annotated genes: Protein modification > glycosylation > O-linked glycosylation > hydroxyproline O-linked glycosylation > hydroxyproline-O-arabinosyltransferase (HPAT) (3); Protein modification > glycosylation > O-linked glycosylation > hydroxyproline O-linked glycosylation > hydroxyproline-O-galactosyltransferase (HPGT) (3); Protein modification > glycosylation > O-linked glycosylation > hydroxyproline O-linked glycosylation > arabinosyltransferase (XEG113) (5); Protein modification > glycosylation > O-linked glycosylation > hydroxyproline O-linked glycosylation > arabinosyltransferase (RRA) (2); Protein modification > glycosylation > O-linked glycosylation > hydroxyproline O-linked glycosylation > hydroxyproline-O-galactosyltransferase (GALT) (3)
